One subsystem of EMBL GEMs Jannaschia pohangensis DSM 19073, a genome-scale metabolic model of Jannaschia pohangensis DSM 19073: 8 reactions and 9 genes.
The model file names no subsystems; reactions are grouped by the subsystem or pathway that their identifiers have in BiGG, VMH, KEGG or MetaCyc, so a group may be only a fragment of its pathway.

- Acetate + ATP + CoA => Acetyl-CoA + AMP + Diphosphate in the cytosol. Acetyl-CoA synthetase (EC 6.2.1.1), encoded by WP_092778766.1 or WP_092778832.1.
- Acetyl-CoA + Phosphate <=> Acetyl phosphate + CoA in the cytosol. Phosphotransacetylase (EC 2.3.1.8), encoded by WP_092776052.1.
- Acetol + H+ + NADPH => (S)-Propane-1,2-diol + NADP+ in the cytosol. Aldose reductase (acetol), no gene assigned.
- L-Lactate <=> D-Lactate in the cytosol. Lactate racemase (EC 5.1.2.1), no gene assigned.
- Reduced glutathione + D-Lactaldehyde + NAD+ <=> H+ + (R)-S-Lactoylglutathione + NADH in the cytosol. D-Lactaldehyde NAD+ oxidoreductase (glutathione-formylating), encoded by WP_092779789.1.
- H+ + Oxaloacetate => CO2 + Pyruvate in the cytosol. Oxaloacetate decarboxylase (EC 4.1.1.3), encoded by WP_092776277.1.
- Acetaldehyde + H+ + NADH => Ethanol + NAD+ in the cytosol. Alcohol dehydrogenase  reverse rxn  acetaldehyde   ethanol (EC 1.1.1.71), encoded by WP_092777383.1 or WP_092781633.1 or WP_092784738.1.
- Ethanol + NAD+ <=> Acetaldehyde + H+ + NADH in the cytosol. Alcohol dehydrogenase (ethanol) (EC 1.1.1.71), encoded by WP_092776772.1 or WP_092777383.1 or WP_092779789.1 or WP_092781633.1 or WP_092784738.1.

Subsystem: Pyruvate metabolism